Organism: Tepidimonas taiwanensis. Proteins placed by automatic annotation (unreviewed entries).

Sub-pathway: AMP from IMP
Step 1 of 2: adenylosuccinate synthase (EC 6.3.4.4). Genes: purA (Ttaiw_01350, A0A554X7X6)
  IMP + L-aspartate + GTP = N(6)-(1,2-dicarboxyethyl)-AMP + GDP + phosphate + 2 H(+) [RHEA:15753]
Step 2 of 2: adenylosuccinate lyase (EC 4.3.2.2). Genes: purB (Ttaiw_00897, A0A554XAH3)
  N(6)-(1,2-dicarboxyethyl)-AMP = fumarate + AMP [RHEA:16853]
  (2S)-2-[5-amino-1-(5-phospho-beta-D-ribosyl)imidazole-4-carboxamido]succinate = 5-amino-1-(5-phospho-beta-D-ribosyl)imidazole-4-carboxamide + fumarate [RHEA:23920]

Pathway: AMP biosynthesis via de novo pathway (purine metabolism) in Tepidimonas taiwanensis.
